M569_13896 targets
Genlisea aurea, PlantRegMap

Method: promoter scan with the factor's binding motif, no further support

Genes with the motif in their promoter (136):
M569_00035, M569_00051, M569_00139, M569_00151, M569_00222, M569_00370, M569_00392, M569_00469, M569_00476, M569_00540, M569_00670, M569_00763, M569_00796, M569_00956, M569_01029, M569_01162, M569_01237, M569_01304, M569_01650, M569_01680, M569_01746, M569_01777, M569_02122, M569_02225, M569_02494,
M569_02691, M569_02814, M569_02926, M569_02947, M569_02950, M569_02972, M569_03135, M569_03403, M569_03404, M569_03468, M569_03491, M569_03509, M569_03552, M569_03621, M569_03793, M569_03833, M569_03847, M569_04171, M569_04179, M569_04359, M569_04455, M569_04582, M569_04865, M569_05314, M569_05329,
M569_05481, M569_05482, M569_05577, M569_05707, M569_05795, M569_05821, M569_05880, M569_06144, M569_07049, M569_07323, M569_07494, M569_07497, M569_07559, M569_07789, M569_08055, M569_08200, M569_08538, M569_08726, M569_08874, M569_09230, M569_09324, M569_09325, M569_09419, M569_09446, M569_09531,
M569_09631, M569_09663, M569_09901, M569_10026, M569_10144, M569_10153, M569_10174, M569_10402, M569_10489, M569_10629, M569_10872, M569_11112, M569_11117, M569_11285, M569_11393, M569_11609, M569_11816, M569_11927, M569_11961, M569_12011, M569_12145, M569_12146, M569_12314, M569_12329, M569_12862,
M569_12944, M569_12991, M569_13106, M569_13107, M569_13284, M569_13415, M569_13489, M569_13505, M569_13592, M569_13981, M569_13982, M569_14079, M569_14267, M569_14346, M569_14598, M569_14599, M569_14638, M569_14639, M569_14797, M569_15130, M569_15159, M569_15324, M569_15325, M569_15514, M569_15527,
M569_15616, M569_15768, M569_16407, M569_16439, M569_16453, M569_16455, M569_16552, M569_17015, M569_17160, M569_17381, M569_17742
